# Protein homeostasis > proteolysis > cysteine-type peptidase activities > C26-class gamma-glutamyl peptidase

Organism: Citrus clementina
Source: MapMan bin assignment (PLAZA 5.0)

Genes assigned to this bin (2):
- LOC18035003 (gamma-glutamyl peptidase 5)
- LOC18053726 (gamma-glutamyl peptidase 3)

Identifier: 19.4.1.5
Parent bin: Protein homeostasis > proteolysis > cysteine-type peptidase activities
